UMP biosynthesis III in Fistulifera solaris
Subsystem of phaeogem Fistulifera solaris, a genome-scale metabolic model of Fistulifera solaris. It holds 6 reactions and 14 genes.

- 2 ATP + L-glutamine + hydrogencarbonate + H2O -> L-glutamate + carbamoyl phosphate + 2 ADP + phosphate + 2 H+ in the cytosol. carbamoyl-phosphate synthase, encoded by (FisN_17Lh107 and FisN_17Hh107) or (FisN_33Lh060 and FisN_33Hh060) or (FisN_14Hh124 and FisN_14Lh124) or (FisN_5Lh095 and FisN_5Hh095).
- L-aspartate + carbamoyl phosphate <-> H+ + N-carbamoyl-L-aspartate + phosphate in the cytosol. carbamoyl-phosphate synthase / aspartate carbamoyltransferase / dihydroorotase, encoded by (FisN_14Hh124 and FisN_14Lh124) or (FisN_17Lh107 and FisN_17Hh107) or (FisN_5Lh095 and FisN_5Hh095).
- (S)-dihydroorotate + H2O <-> H+ + N-carbamoyl-L-aspartate in the cytosol. carbamoyl-phosphate synthase / aspartate carbamoyltransferase / dihydroorotase, encoded by (FisN_14Hh124 and FisN_14Lh124) or (FisN_5Lh095 and FisN_5Hh095) or (FisN_11Hh270 and FisN_11Lh270) or (FisN_17Lh107 and FisN_17Hh107).
- orotidine 5'-phosphate + diphosphate <-> 5-phospho-α-D-ribose 1-diphosphate + orotate in the cytosol. orotate phosphoribosyltransferase, encoded by FisN_4Hh127 and FisN_4Lh127.
- (S)-dihydroorotate + NAD+ -> H+ + orotate + NADH in the cytosol. (S)-Dihydroorotate:(acceptor) oxidoreductase, encoded by FisN_7Hh269 and FisN_7Lh269.
- H+ + orotidine 5'-phosphate -> CO2 + UMP in the cytosol. Orotidine-5'-phosphate carboxy-lyase, encoded by FisN_4Hh127 and FisN_4Lh127.